Organism: Candidatus Fonsibacter ubiquis LSUCC0530, genome GCF_002688585.1 (Alphaproteobacteria); 5 of 8 orthologous groups of one pathway present.

- PdxB, 4-phosphoerythronate dehydrogenase (COG1052; EC 1.1.1.290): CR143_RS05725 (WP_099340866.1, 318 aa)
- dxs, Deoxyxylulose-5-phosphate synthase (COG1154; EC 2.2.1.7): CR143_RS01720 (WP_099340125.1, 636 aa)
- pdxA, 4-hydroxy-L-threonine phosphate dehydrogenase PdxA (COG1995; EC 1.1.1.262): CR143_RS03650 (WP_099340479.1, 322 aa)
- pdxJ, Pyridoxine 5'-phosphate synthase PdxJ (COG0854; EC 2.6.99.2): CR143_RS02590 (WP_099340283.1, 244 aa)
- pdxH, Pyridoxine/pyridoxamine 5'-phosphate oxidase (COG0259; EC 1.4.3.5): CR143_RS04045 (WP_099340555.1, 210 aa)
Not found in this genome: pdxK (COG2240), SNZ1 (COG0214), SNZ2 (COG0311)

Pathway or system: Pyridoxal phosphate biosynthesis.
